One subsystem of AGORA2 Pseudomonas fragi NBRC 3458, a genome-scale metabolic model of Pseudomonas fragi NBRC 3458, version 2.01: 18 reactions and 20 genes.
Reactions are grouped by the subsystem they have in other AGORA2 strains.

- Formate + Nicotinamide adenine dinucleotide -> Carbon dioxide + Nicotinamide adenine dinucleotide - reduced in the cytoplasm. Formate Dehydrogenase (EC 1.2.1.2), encoded by PFR01S_RS00070 or PFR01S_RS00075. Rhea 15988; KEGG R00519; MetaNetX MNXR99475.
- Oxidized ferredoxin + 2 L-glutamate <-> 2-Oxoglutarate + Reduced ferredoxin + L-glutamine in the cytoplasm. glu-L[c]:ferredoxin oxidoreductase (transaminating) (EC 1.4.7.1), encoded by PFR01S_RS05145. MetaNetX MNXR35431.
- Coenzyme A + proton + L-malate <-> Acetyl-CoA + glyoxylate + Water in the cytoplasm. Glyoxylate synthase, reversible (EC 2.3.3.9), encoded by PFR01S_RS02395. MetaNetX MNXR3388.
- 2 glyoxylate + proton -> 2-Hydroxy-3-oxopropanoate + Carbon dioxide in the cytoplasm. glyoxalate carboligase (EC 4.1.1.47), encoded by PFR01S_RS13410. MetaNetX MNXR2736.
- 3-hydroxypyruvate <-> 2-Hydroxy-3-oxopropanoate in the cytoplasm. hydroxypyruvate isomerase (EC 5.3.1.22), encoded by PFR01S_RS13405. MetaNetX MNXR3014.
- 2-Hydroxy-3-oxopropanoate + proton + Nicotinamide adenine dinucleotide - reduced -> D-glycerate + Nicotinamide adenine dinucleotide in the cytoplasm. tartronate semialdehyde reductase irreversible, encoded by PFR01S_RS07880 or PFR01S_RS13400.
- proton + L-tartrate <-> Carbon dioxide + D-glycerate in the cytoplasm. (R,R)-tartrate carboxy-lyase (D-glycerate-forming) (EC 4.1.1.73), encoded by PFR01S_RS00210 and PFR01S_RS00210. MetaNetX MNXR93735.
- 2-Hydroxy-3-oxopropanoate + proton + Nicotinamide adenine dinucleotide phosphate - reduced <-> D-glycerate + Nicotinamide adenine dinucleotide phosphate in the cytoplasm. tartronate semialdehyde reductase, NADP (EC 1.1.1.60), encoded by PFR01S_RS13400 or PFR01S_RS07880. MetaNetX MNXR6034.
- glyoxylate + Water + Nicotinamide adenine dinucleotide -> 2 proton + Nicotinamide adenine dinucleotide - reduced + oxalate(2-) in the cytoplasm. Glyoxylate Oxidase, encoded by PFR01S_RS07310 or PFR01S_RS03045 or PFR01S_RS03455 or PFR01S_RS16285. MetaNetX MNXR100304.
- glyoxylate + proton + Nicotinamide adenine dinucleotide - reduced -> glycolate + Nicotinamide adenine dinucleotide in the cytoplasm. Glycolate dehydrogenase (NAD) (EC 1.1.1.26), encoded by PFR01S_RS11045 and (PFR01S_RS14030 or PFR01S_RS11045). MetaNetX MNXR2759.
- glycolate + O2 -> glyoxylate + Hydrogen peroxide in the cytoplasm. Glycolate oxidase (EC 1.1.3.15), encoded by unknown gene and PFR01S_RS15780. Rhea 25314; KEGG R00475; MetaNetX MNXR100338.
- glyoxylate + proton + Nicotinamide adenine dinucleotide phosphate - reduced -> glycolate + Nicotinamide adenine dinucleotide phosphate in the cytoplasm. Glycolate Dehydrogenase (NADP) (EC 1.1.1.79), encoded by PFR01S_RS11045 and (PFR01S_RS11045 or PFR01S_RS14030). Rhea 10995; KEGG R00465; MetaNetX MNXR100332.
- glycolate + Ubiquinone-8 -> glyoxylate + Ubiquinol-8 in the cytoplasm. Glycolate oxidase (EC 1.1.3.15), encoded by PFR01S_RS15790 and PFR01S_RS15785 and PFR01S_RS15780. MetaNetX MNXR55600.
- glycolate + Menaquinone 8 -> glyoxylate + Menaquinol 8 in the cytoplasm. Glycolate oxidase (EC 1.1.3.15), encoded by PFR01S_RS15785 and PFR01S_RS15790 and PFR01S_RS15780. MetaNetX MNXR69173.
- 2-Demethylmenaquinone 8 + glycolate -> 2-Demethylmenaquinol 8 + glyoxylate in the cytoplasm. Glycolate oxidase (EC 1.1.3.15), encoded by PFR01S_RS15790 and PFR01S_RS15785 and PFR01S_RS15780. MetaNetX MNXR69174.
- 2-phosphonatoglycolate(3-) + Water -> glycolate + hydrogenphosphate in the cytoplasm. Phosphoglycolate Phosphatase (EC 3.1.3.18), encoded by PFR01S_RS02025 or PFR01S_RS03230. MetaNetX MNXR4193.
- Nicotinamide adenine dinucleotide + L-tartrate <-> proton + Nicotinamide adenine dinucleotide - reduced + Oxaloglycolate in the cytoplasm. tartrate dehydrogenase (EC 1.1.1.93), encoded by PFR01S_RS00210 and PFR01S_RS00210. MetaNetX MNXR93883.
- Nicotinamide adenine dinucleotide + meso-Tartrate <-> proton + Nicotinamide adenine dinucleotide - reduced + Oxaloglycolate in the cytoplasm. meso-Tartaric acid:NAD+ oxidoreductase (EC 1.1.1.93), encoded by PFR01S_RS00210 and PFR01S_RS00210. MetaNetX MNXR7120.

Subsystem: Glyoxylate and dicarboxylate metabolism